# Chromatin organisation > DNA methylation > RNA-directed DNA methylation (RdDM) pathway > ribonuclease (RTL2)

Organism: Avicennia marina
Source: MapMan bin assignment (PLAZA 5.0)

Genes assigned to this bin (1):
- MSTRG.6943

Identifier: 12.5.1.12
Parent bin: Chromatin organisation > DNA methylation > RNA-directed DNA methylation (RdDM) pathway
